A KEGG organism pathway
Organism: Mesorhizobium erdmanii (Prokaryotes > Bacteria > Alphaproteobacteria > Mesorhizobium)
Projected from a reference pathway through KEGG orthologs, so not all of it need apply to this organism.

Reactions:
* Homogentisate => 4-Maleylacetoacetate. Homogentisate + Oxygen <=> 4-Maleylacetoacetate (R02519, EC 1.13.11.5). Catalysed by homogentisate 1,2-dioxygenase: EB233_22660.
* 4-Maleylacetoacetate <=> 4-Fumarylacetoacetate (R03181, EC 5.2.1.2). Catalysed by maleylacetoacetate isomerase: maiA (EB233_17740).
* 4-Fumarylacetoacetate => Fumarate + Acetoacetate. Acetoacetate + Fumarate <=> 4-Fumarylacetoacetate + H2O (R01364, EC 3.7.1.2). Catalysed by fumarylacetoacetate (FAA) hydrolase: EB233_22650.
* Acrylic acid => Propenoyl-CoA. Acetyl-CoA + Acrylic acid <=> Acetate + Propenoyl-CoA (R05509, EC 2.8.3.12). Catalysed by glutaconate CoA-transferase, subunit A: EB233_05640; glutaconate CoA-transferase, subunit B: EB233_05645.
* Lactoyl-CoA => (S)-Lactate. Lactoyl-CoA + Acetate <=> (S)-Lactate + Acetyl-CoA (R05508, EC 2.8.3.1). Catalysed by propionate CoA-transferase: EB233_10035.
* Acrylonitrile => Acrylamide. Acrylamide <=> Acrylonitrile + H2O (R05379, EC 4.2.1.84). Catalysed by nitrile hydratase subunit alpha: nthA (EB233_16590); nitrile hydratase subunit beta: nthB (EB233_16595).
* Acrylamide => Acrylic acid. Acrylic acid + Ammonia <=> Acrylamide + H2O (R05551, EC 3.5.1.4). Catalysed by amidase: EB233_20700, EB233_30175, EB233_03300, EB233_04580, EB233_09480, EB233_10370, EB233_12970.
* 3-Vinylcatechol => 2-Hydroxy-6-oxoocta-2,4,7-trienoate. 3-Vinylcatechol + Oxygen <=> 2-Hydroxy-6-oxoocta-2,4,7-trienoate (R05404, EC 1.13.11.2). Catalysed by catechol 2,3-dioxygenase: EB233_21340.
* Phenylacetonitrile => 2-Phenylacetamide. Phenylacetonitrile + H2O <=> 2-Phenylacetamide (R07854, EC 4.2.1.84). Catalysed by nitrile hydratase subunit alpha: nthA; nitrile hydratase subunit beta: nthB.
* 2-Phenylacetamide => Phenylacetic acid. 2-Phenylacetamide + H2O <=> Phenylacetic acid + Ammonia (R02540, EC 3.5.1.4). Catalysed by amidase: EB233_20700, EB233_30175, EB233_03300, EB233_04580, EB233_09480, EB233_10370, EB233_12970.

The pathway described above: Styrene degradation - Mesorhizobium erdmanii
KEGG pathway merd00643
Class: Metabolism > Xenobiotics biodegradation and metabolism
